A KEGG organism pathway
Organism: Paenibacillus xylanexedens (Prokaryotes > Bacteria > Bacilli > Paenibacillus)
Genes are placed on KEGG's reference pathway by orthology. The organism may not use every step.

Genes
BS614_10505: 5-formyltetrahydrofolate cyclo-ligase [K01934; EC 6.3.3.2]
BS614_21165: dihydrofolate reductase [K00287; EC 1.5.1.3]
BS614_00255: serine hydroxymethyltransferase [K00600; EC 2.1.2.1]
BS614_18500: serine hydroxymethyltransferase [K00600; EC 2.1.2.1]
BS614_21170: thymidylate synthase [K00560; EC 2.1.1.45]
BS614_29850: homocysteine S-methyltransferase [K00547; EC 2.1.1.10]
BS614_21345: methionine synthase [K00548; EC 2.1.1.13]

The pathway described above: Folate transport and metabolism - Paenibacillus xylanexedens
KEGG pathway pxl04981
Class: Organismal Systems > Digestive system
